Pathway: Selenocompound metabolism - Malurus melanocephalus (red-backed fairy wren)
KEGG pathway mmea00450
Organism: Malurus melanocephalus (red-backed fairy wren) (Eukaryotes > Animals > Birds > Passeriformes)
The steps and any description are KEGG's general ones. This genome's genes are matched to them by orthology.
Class: Metabolism > Metabolism of other amino acids

## Reactions
  L-Selenocysteine => L-Alanine + Hydrogen selenide. L-Selenocysteine + Reduced acceptor <=> Hydrogen selenide + L-Alanine + Acceptor (R03599, EC 4.4.1.16). Catalysed by selenocysteine lyase: SCLY (130585438).
  Hydrogen selenide => Selenophosphoric acid. ATP + Hydrogen selenide + H2O <=> AMP + Selenophosphoric acid + Orthophosphate (R03595, EC 2.7.9.3). Catalysed by selenide, water dikinase: SEPHS1 (130573762).
  O-Phosphoseryl-tRNA(Sec) + Selenophosphoric acid => L-Selenocysteinyl-tRNA(Sec). O-Phosphoseryl-tRNA(Sec) + Selenophosphoric acid + H2O <=> L-Selenocysteinyl-tRNA(Sec) + 2 Orthophosphate (R08224, EC 2.9.1.2). Catalysed by O-phospho-L-seryl-tRNASec:L-selenocysteinyl-tRNA synthase: SEPSECS (130572986).
  Selenate => Adenylyl selenate. ATP + Selenate <=> Diphosphate + Adenylyl selenate (R04929, EC 2.7.7.4). Catalysed by 3'-phosphoadenosine 5'-phosphosulfate synthase: PAPSS1 (130581140), PAPSS2 (130585333).
  Se-Methyl-L-selenocysteine => Methaneselenol. Se-Methyl-L-selenocysteine + H2O <=> Pyruvate + Ammonia + Methaneselenol (R09366, EC 4.4.1.1, 4.4.1.13). Catalysed by kynurenine---oxoglutarate transaminase / cysteine-S-conjugate beta-lyase / glutamine---phenylpyruvate transaminase: KYAT3 (130578321); cystathionine gamma-lyase: CTH (130587903).
  Se-Methyl-L-selenocysteine => Methylselenopyruvate. Se-Methyl-L-selenocysteine + 4-Methylthio-2-oxobutanoic acid <=> Methylselenopyruvate + L-Methionine (R09373, EC 2.6.1.-). Catalysed by kynurenine---oxoglutarate transaminase / cysteine-S-conjugate beta-lyase / glutamine---phenylpyruvate transaminase: KYAT3.
  L-Selenocystathionine => Selenohomocysteine. L-Selenocystathionine + H2O <=> Selenohomocysteine + Ammonia + Pyruvate (R04941, EC 4.4.1.13). Catalysed by kynurenine---oxoglutarate transaminase / cysteine-S-conjugate beta-lyase / glutamine---phenylpyruvate transaminase: KYAT3.
  Selenohomocysteine => L-Selenomethionine. Selenohomocysteine + 5-Methyltetrahydropteroyltri-L-glutamate <=> L-Selenomethionine + Tetrahydropteroyltri-L-glutamate (R09365, EC 2.1.1.13). Catalysed by 5-methyltetrahydrofolate--homocysteine methyltransferase: MTR (130581400).
  L-Selenomethionine => Methaneselenol. L-Selenomethionine + H2O <=> Methaneselenol + Ammonia + 2-Oxobutanoate (R04770, EC 4.4.1.1). Catalysed by cystathionine gamma-lyase: CTH.
  L-Selenomethionine => Selenomethionyl-tRNA(Met). ATP + L-Selenomethionine + tRNA(Met) <=> AMP + Diphosphate + Selenomethionyl-tRNA(Met) (R04773, EC 6.1.1.10). Catalysed by methionyl-tRNA synthetase: MARS1 (130587211), MARS2 (130578743).
  Selenite => Hydrogen selenide. Hydrogen selenide + 3 NADP+ + 3 H2O <=> Selenite + 3 NADPH + 5 H+ (R03596, EC 1.8.1.9). Catalysed by thioredoxin reductase (NADPH): TXNRD2 (130575279), TXNRD3 (130589103), TXNRD1 (130583094).
  L-Seryl-tRNA(Sec) => O-Phosphoseryl-tRNA(Sec). L-Seryl-tRNA(Sec) + ATP <=> O-Phosphoseryl-tRNA(Sec) + ADP (R08223, EC 2.7.1.164). Catalysed by O-phosphoseryl-tRNA(Sec) kinase: PSTK (130583488).
  Methylselenic acid => Methaneselenol. 2 NADPH + 2 H+ + Methylselenic acid <=> 2 NADP+ + 2 H2O + Methaneselenol (R09372, EC 1.8.1.9). Catalysed by thioredoxin reductase (NADPH): TXNRD2, TXNRD3, TXNRD1.
